EMBL GEMs Blochmannia endosymbiont of Camponotus Colobopsis obliquus 757: Membrane Lipid Metabolism
Organism: Blochmannia endosymbiont of Camponotus Colobopsis obliquus 757
12 reactions and 12 genes.
The model file names no subsystems; reactions are grouped by the subsystem or pathway that their identifiers have in BiGG, VMH, KEGG or MetaCyc, so a group may be only a fragment of its pathway.

1. Acetyl-CoA carboxylase, EC 6.4.1.2
   Acetyl-CoA + ATP + Bicarbonate -> ADP + H+ + Malonyl-CoA + Phosphate  (cytosol)
   Genes: WP_046304861.1 and WP_046304873.1 and WP_046304875.1 and WP_046305171.1

2. Malonyl-CoA-ACP transacylase, EC 2.3.1.86
   Acyl carrier protein + Malonyl-CoA <-> CoA + Malonyl-[acyl-carrier protein]  (cytosol)
   Genes: WP_046305042.1 or (WP_046305039.1 and WP_046305042.1)

3. Fatty acid biosynthesis (n-C12:0)
   Acetoacetyl-ACP + 14 H+ + 4 Malonyl-[acyl-carrier protein] + 10 NADPH -> 4 Acyl carrier protein + 4 CO2 + Dodecanoyl-ACP (n-C12:0ACP) + 5 H2O + 10 NADP+  (cytosol)
   Genes: (WP_046304852.1 and WP_046305040.1 and WP_046305056.1 and WP_046305174.1) or (WP_046305040.1 and WP_046305054.1 and WP_046305056.1 and WP_046305174.1)

4. Acetyl-CoA ACP transacylase, EC 2.3.1.86
   Acyl carrier protein + Acetyl-CoA <-> Acetyl-ACP + CoA  (cytosol)
   Genes: WP_046305043.1 or (WP_046305039.1 and WP_046305043.1)

5. Beta-ketoacyl-ACP synthase, EC 2.3.1.86
   Acetyl-ACP + H+ + Malonyl-[acyl-carrier protein] -> Acyl carrier protein + Acetoacetyl-ACP + CO2  (cytosol)
   Genes: WP_046305174.1

6. Fatty acid biosynthesis (n-C14:0)
   Acetoacetyl-ACP + 17 H+ + 5 Malonyl-[acyl-carrier protein] + 12 NADPH -> 5 Acyl carrier protein + 5 CO2 + 6 H2O + Myristoyl-ACP (n-C14:0ACP) + 12 NADP+  (cytosol)
   Genes: (WP_046304852.1 and WP_046305040.1 and WP_046305056.1 and WP_046305174.1) or (WP_046305040.1 and WP_046305054.1 and WP_046305056.1 and WP_046305174.1)

7. Fatty acid biosynthesis (n-C14:1)
   Acetoacetyl-ACP + 16 H+ + 5 Malonyl-[acyl-carrier protein] + 11 NADPH -> 5 Acyl carrier protein + 5 CO2 + 6 H2O + 11 NADP+ + Cis-tetradec-7-enoyl-[acyl-carrier protein] (n-C14:1)  (cytosol)
   Genes: WP_046304852.1 and WP_046305040.1 and WP_046305054.1 and WP_046305056.1 and WP_046305174.1

8. Fatty acid biosynthesis (n-C16:0)
   Acetoacetyl-ACP + 20 H+ + 6 Malonyl-[acyl-carrier protein] + 14 NADPH -> 6 Acyl carrier protein + 6 CO2 + 7 H2O + 14 NADP+ + Palmitoyl-ACP (n-C16:0ACP)  (cytosol)
   Genes: (WP_046304852.1 and WP_046305040.1 and WP_046305056.1 and WP_046305174.1) or (WP_046305040.1 and WP_046305054.1 and WP_046305056.1 and WP_046305174.1)

9. Fatty acid biosynthesis (n-C16:1)
   Acetoacetyl-ACP + 19 H+ + 6 Malonyl-[acyl-carrier protein] + 13 NADPH -> 6 Acyl carrier protein + 6 CO2 + 7 H2O + Cis-hexadec-9-enoyl-[acyl-carrier protein] (n-C16:1) + 13 NADP+  (cytosol)
   Genes: WP_046304852.1 and WP_046305040.1 and WP_046305054.1 and WP_046305056.1 and WP_046305174.1

10. 3-hydroxy-myristoyl-ACP synthesis
   Dodecanoyl-ACP (n-C12:0ACP) + 2 H+ + Malonyl-[acyl-carrier protein] + NADPH -> (R)-3-Hydroxytetradecanoyl-[acyl-carrier protein] + Acyl carrier protein + CO2 + NADP+  (cytosol)
   Genes: WP_046305040.1 and WP_046305174.1

11. Beta-ketoacyl-ACP synthase (2), EC 2.3.1.180
   Acetyl-CoA + H+ + Malonyl-[acyl-carrier protein] -> Acetoacetyl-ACP + CO2 + CoA  (cytosol)
   Genes: WP_046305043.1

12. Malonyl-ACP decarboxylase, EC 4.1.1.87
   H+ + Malonyl-[acyl-carrier protein] -> Acetyl-ACP + CO2  (cytosol)
   Genes: WP_046305174.1

Genes: WP_046304861.1, WP_046304873.1, WP_046304875.1, WP_046305171.1, WP_046305043.1, WP_046305039.1, WP_046304852.1, WP_046305040.1, WP_046305056.1, WP_046305174.1, WP_046305054.1, WP_046305042.1